Organism: Luteimonas marina. Proteins placed by automatic annotation (unreviewed entries).

Sub-pathway: acetoacetate and fumarate from L-phenylalanine
Step 1 of 6: phenylalanine 4-monooxygenase (EC 1.14.16.1). Genes: FQY83_04210 (A0A5C5U7U6)
  (6R)-L-erythro-5,6,7,8-tetrahydrobiopterin + L-phenylalanine + O2 = (4aS,6R)-4a-hydroxy-L-erythro-5,6,7,8-tetrahydrobiopterin + L-tyrosine [RHEA:20273]
Step 4 of 6: homogentisate 1,2-dioxygenase (EC 1.13.11.5). Genes: hmgA (FQY83_15030, A0A5C5TY85)
  homogentisate + O2 = 4-maleylacetoacetate + H(+) [RHEA:15449]

Pathway: L-phenylalanine degradation (amino-acid degradation) in Luteimonas marina.
